# RNA biosynthesis > RNA polymerase II-dependent transcription > transcription co-activation > SAGA complex > HAT histone acetyltransferase module > component ADA3

Organism: Acer truncatum
Source: MapMan bin assignment (PLAZA 5.0)

Genes assigned to this bin (3):
- Atru.chr12.1021
- Atru.chr3.3258
- Atru.chr7.1642_Atru.chr7.1643

Identifier: 15.3.4.3.1.3
Parent bin: RNA biosynthesis > RNA polymerase II-dependent transcription > transcription co-activation > SAGA complex > HAT histone acetyltransferase module
